Organism: Marchantia polymorpha
Source: MapMan bin assignment (PLAZA 5.0)

Genes assigned to this bin (9):
Mapoly0029s0062, Mapoly0032s0066, Mapoly0058s0002, Mapoly0083s0026, Mapoly0117s0049, Mapoly0122s0009, Mapoly0135s0002, Mapoly0148s0031, Mapoly0161s0004

MapMan bin: Protein homeostasis > proteolysis > cysteine-type peptidase activities > C1-class protease (Papain)
Identifier: 19.4.1.1
Parent bin: Protein homeostasis > proteolysis > cysteine-type peptidase activities
